Path2Models BMID000000141780: Glycerophospholipid metabolism
Organism: Botryotinia fuckeliana (strain B05.10)
46 reactions and 33 genes.
The model assigns no subsystems; reactions are grouped by the KEGG pathway of their KEGG reaction, so a group may be only a fragment of its pathway. Arrows are two-way because the pipeline did not curate directions.

1. CDP-diacylglycerol:L-serine 3-phosphatidyltransferase, EC 2.7.8.8
   H(+) + CMP + 3-sn-phosphatidyl-L-serine <-> a CDP-diacylglycerol + L-serine  (intracellular)
   Genes: Bccho1 [BC1G_11334]

2. CDP-diacylglycerol:myo-inositol 3-phosphatidyltransferase, EC 2.7.8.11
   H(+) + CMP + a 1-phosphatidyl-1D-myo-inositol <-> myo-inositol + a CDP-diacylglycerol  (intracellular)
   Genes: Bcpis1 [BC1G_15185]

3. CTP:phosphatidate cytidyltransferase, EC 2.7.7.41
   H(+) + diphosphate(3-) + a CDP-diacylglycerol <-> H(+) + a 1,2-diacylglycerol-3-phosphate + CTP(3-)  (intracellular)
   Genes: Bccds1 [BC1G_03121]

4. 1,2-diacyl-sn-glycerol 3-phosphate phosphohydrolase, EC 3.1.3.4, 3.1.3.81
   1,2-diacyl-sn-glycerol + phosphate <-> a 1,2-diacylglycerol-3-phosphate + H2O  (intracellular)
   Genes: Bcpah1 [BC1G_13009] or Bcdgk1 [BC1G_01813]

5. acyl-CoA:1-acyl-sn-glycerol-3-phosphate 2-O-acyltransferase, EC 2.3.1.51
   a 1,2-diacylglycerol-3-phosphate + CoA <-> 1-acyl-sn-glycerol 3-phosphate + acyl-CoA  (intracellular)
   Genes: BCIN_01g08360 [BC1G_00078] or Bcale1 [BC1G_00685] or Bcslc1 [BC1G_10495]

6. acyl-CoA:sn-glycerol-3-phosphate 1-O-acyltransferase, EC 2.3.1.15
   CoA + 1-acyl-sn-glycerol 3-phosphate <-> acyl-CoA + sn-glycerol 3-phosphate(2-)  (intracellular)
   Genes: BCIN_03g05100 [BC1G_00805]

7. Acyl-CoA:glycerone-phosphate O-acyltransferase, EC 2.3.1.42
   CoA + 1-acylglycerone 3-phosphate <-> acyl-CoA + glycerone phosphate  (intracellular)
   Genes: BCIN_03g05100 [BC1G_00805]

8. Acyl-CoA:1-acyl-sn-glycero-3-phosphocholine O-acyltransferase, EC 2.3.1.23, 2.3.1.51
   a 1,2-diacyl-sn-glycero-3-phosphocholine + CoA <-> acyl-CoA + 1-acylglycerophosphocholine  (intracellular)
   Genes: Bcale1 [BC1G_00685]

9. Phosphatidylcholine 2-acylhydrolase, EC 3.1.1.4
   H(+) + fatty acid anion + 1-acylglycerophosphocholine <-> H(+) + a 1,2-diacyl-sn-glycero-3-phosphocholine + H2O  (intracellular)
   Genes: BCIN_01g08360 [BC1G_00078] or BCIN_03g07890 [BC1G_14519]

10. Phosphatidylcholine cholinephosphohydrolase, EC 3.1.4.3
   H(+) + choline phosphate + 1,2-diacyl-sn-glycerol <-> a 1,2-diacyl-sn-glycero-3-phosphocholine + H2O  (intracellular)
   Genes: BCIN_03g05600 [BC1G_00879]

11. Phosphatidylcholine phosphatidohydrolase, EC 3.1.4.4
   H(+) + a 1,2-diacylglycerol-3-phosphate + choline <-> a 1,2-diacyl-sn-glycero-3-phosphocholine + H2O  (intracellular)
   Genes: BCIN_02g01720 [BC1G_02581] or BCIN_09g01240 [BC1G_13629]

12. S-Adenosyl-L-methionine:phosphatidyl-N-dimethylethanolamine N-methyltransferase, EC 2.1.1.16, 2.1.1.71
   H(+) + a 1,2-diacyl-sn-glycero-3-phosphocholine + S-adenosyl-L-homocysteine <-> S-adenosyl-L-methionine + phosphatidyl-N,N-dimethylethanolamine  (intracellular)
   Genes: Bcopi3 [BC1G_09633]

13. S-Adenosyl-L-methionine:phosphatidyl-N-methylethanolamine N-methyltransferase, EC 2.1.1.16, 2.1.1.71
   H(+) + S-adenosyl-L-homocysteine + phosphatidyl-N,N-dimethylethanolamine <-> S-adenosyl-L-methionine + phosphatidyl-N-methylethanolamine  (intracellular)
   Genes: Bcopi3 [BC1G_09633]

14. S-Adenosyl-L-methionine:phosphatidylethanolamine N-methyltransferase, EC 2.1.1.17
   H(+) + S-adenosyl-L-homocysteine + phosphatidyl-N-methylethanolamine <-> S-adenosyl-L-methionine + sn-glycero-3-phosphoethanolamine zwitterion  (intracellular)
   Genes: Bccho2 [BC1G_08742]

15. S-adenosyl-L-methionine:1,2-diacyl-sn-glycerol 3-amino-3-carboxypropyltransferase
   H(+) + a diacylglycerolhomoserine + 5'-S-methyl-5'-thioadenosine <-> S-adenosyl-L-methionine + 1,2-diacyl-sn-glycerol  (intracellular)
   Genes: BCIN_05g04180 [BC1G_01368]

16. Phosphatidylglycerol cholinephosphohydrolase, EC 3.1.4.3
   H2O + sn-glycerol 3-phosphate(2-) <-> H(+) + 1,2-diacyl-sn-glycerol + sn-glycerol 3-phosphate(2-)  (intracellular)
   Genes: BCIN_03g05600 [BC1G_00879]

17. Phosphatidylethanolamine ethanolaminephosphohydrolase, EC 3.1.4.3
   H2O + sn-glycero-3-phosphoethanolamine zwitterion <-> phosphoethanolamine + 1,2-diacyl-sn-glycerol  (intracellular)
   Genes: BCIN_03g05600 [BC1G_00879]

18. CDPethanolamine:1,2-diacylglycerol ethanolaminephosphotransferase, EC 2.7.8.1
   H(+) + CMP + sn-glycero-3-phosphoethanolamine zwitterion <-> CDP-ethanolamine(1-) + 1,2-diacyl-sn-glycerol  (intracellular)
   Genes: BCIN_06g02130 [BC1G_01233] or BCIN_05g07340 [BC1G_11034]

19. CTP:1,2-diacyl-sn-glycerol 3-phosphotransferase, EC 2.7.1.174
   H(+) + a 1,2-diacylglycerol-3-phosphate + CDP <-> 1,2-diacyl-sn-glycerol + CTP(3-)  (intracellular)
   Genes: Bcdgk1 [BC1G_01813] or Bcpah1 [BC1G_13009]

20. ATP:1,2-diacylglycerol 3-phosphotransferase, EC 2.7.1.107
   H(+) + a 1,2-diacylglycerol-3-phosphate + ADP <-> ATP + 1,2-diacyl-sn-glycerol  (intracellular)
   Genes: Bcdgk1 [BC1G_01813] or Bcpah1 [BC1G_13009]

21. CTP:choline-phosphate cytidylyltransferase, EC 2.7.7.15
   H(+) + choline phosphate + CTP(3-) <-> H(+) + diphosphate(3-) + CDP-choline(1-)  (intracellular)
   Genes: Bcpct1 [BC1G_16108]

22. CTP:ethanolamine-phosphate cytidylyltransferase, EC 2.7.7.14
   H(+) + diphosphate(3-) + CDP-ethanolamine(1-) <-> H(+) + phosphoethanolamine + CTP(3-)  (intracellular)
   Genes: Bcect1 [BC1G_10606]

23. ATP:ethanolamine O-phosphotransferase, EC 2.7.1.82
   H(+) + phosphoethanolamine + ADP <-> ethanolamine + ATP  (intracellular)
   Genes: BCIN_11g04370 [BC1G_03347]

24. Phosphatidylethanolamine phosphatidohydrolase, EC 3.1.4.4
   H2O + sn-glycero-3-phosphoethanolamine zwitterion <-> a 1,2-diacylglycerol-3-phosphate + ethanolamine  (intracellular)
   Genes: BCIN_02g01720 [BC1G_02581] or BCIN_09g01240 [BC1G_13629]

25. L-1-phosphatidylethanolamine:L-serine phosphatidyltransferase, EC 2.7.8.29
   ethanolamine + 3-sn-phosphatidyl-L-serine <-> sn-glycero-3-phosphoethanolamine zwitterion + L-serine  (intracellular)
   Genes: Bcpsd1 [BC1G_11790] or BCIN_14g04550 [BC1G_14283]

26. Phosphatidylethanolamine 2-acylhydrolase, EC 3.1.1.4
   H2O + sn-glycero-3-phosphoethanolamine zwitterion <-> H(+) + fatty acid anion + 1-acyl-sn-glycero-3-phosphoethanolamine  (intracellular)
   Genes: BCIN_01g08360 [BC1G_00078] or BCIN_03g07890 [BC1G_14519]

27. 1-Acyl-sn-glycero-3-phosphoethanolamine aldehydohydrolase, EC 3.1.1.5
   H2O + 1-acyl-sn-glycero-3-phosphoethanolamine <-> H(+) + sn-glycero-3-phosphoethanolamine zwitterion + fatty acid anion  (intracellular)
   Genes: BCIN_01g06250 [BC1G_00376] or Bcnte1 [BC1G_14332]

28. L-2-Lysophosphatidylethanolamine aldehydohydrolase, EC 3.1.1.5
   H2O + 2-acyl-sn-glycero-3-phosphoethanolamine <-> sn-glycero-3-phosphoethanolamine zwitterion + fatty acid anion  (intracellular)
   Genes: Bcnte1 [BC1G_14332]

29. R02744, EC 3.1.1.5
   H2O + 2-acylglycerophosphocholine <-> H(+) + L-alpha-glycerophosphocholine + fatty acid anion  (intracellular)
   Genes: Bcnte1 [BC1G_14332]

30. 1-Acyl-sn-glycero-3-phosphocholine acylhydrolase, EC 3.1.1.4, 3.1.1.5
   H2O + 1-acylglycerophosphocholine <-> L-alpha-glycerophosphocholine + fatty acid anion  (intracellular)
   Genes: BCIN_01g06250 [BC1G_00376] or Bcnte1 [BC1G_14332]

31. cardiolipin acylhydrolase, EC 3.1.1.-
   H2O + a cardiolipin <-> H(+) + a monolysocardiolipin + fatty acid anion  (intracellular)
   Genes: BCIN_07g06100 [BC1G_11646]

32. R09037, EC 2.3.1.-
   CoA + a cardiolipin <-> a monolysocardiolipin + acyl-CoA  (intracellular)
   Genes: Bctaz1 [BC1G_14144]

33. Acyl-CoA:1-acyl-sn-glycero-3-phosphoethanolamine O-acyltransferase, EC 2.3.1.23, 2.3.1.51
   CoA + sn-glycero-3-phosphoethanolamine zwitterion <-> acyl-CoA + 1-acyl-sn-glycero-3-phosphoethanolamine  (intracellular)
   Genes: Bcale1 [BC1G_00685]

34. acyl-CoA:1-acyl-sn-glycero-3-phosphoinositol O-acyltransferase, EC 2.3.1.-, 2.3.1.51
   CoA + a 1-phosphatidyl-1D-myo-inositol <-> acyl-CoA + 1-acylglycerophosphoinositol  (intracellular)
   Genes: Bcale1 [BC1G_00685]

35. acyl-CoA:1-acyl-sn-glycero-3-phosphoglycerol O-acyltransferase, EC 2.3.1.-, 2.3.1.51
   CoA + sn-glycerol 3-phosphate(2-) <-> acyl-CoA + 1-acyl-sn-glycero-3-phosphoglycerol  (intracellular)
   Genes: Bcale1 [BC1G_00685]

36. acyl-CoA:1-acyl-sn-glycero-3-phosphoserine O-acyltransferase, EC 2.3.1.-, 2.3.1.51
   CoA + 3-sn-phosphatidyl-L-serine <-> 1-acyl-sn-glycero-3-phosphoserine + acyl-CoA  (intracellular)
   Genes: Bcale1 [BC1G_00685]

37. Phsophatidyl-L-serine carboxy-lyase, EC 4.1.1.65
   H(+) + 3-sn-phosphatidyl-L-serine <-> CO(2) + sn-glycero-3-phosphoethanolamine zwitterion  (intracellular)
   Genes: Bcpsd1 [BC1G_11790] or BCIN_14g04550 [BC1G_14283]

38. sn-Glycerol-3-phosphate:NAD+ 2-oxidoreductase, EC 1.1.1.261, 1.1.1.8, 1.1.1.94
   H(+) + NADH(2-) + glycerone phosphate <-> sn-glycerol 3-phosphate(2-) + NAD(+)  (intracellular)
   Genes: BCIN_01g10320 [BC1G_05277]

39. sn-Glycerol-3-phosphate:(acceptor) 2-oxidoreductase, EC 1.1.5.3, 1.1.99.5
   H(+) + sn-glycerol 3-phosphate(2-) + FAD <-> H(+) + FADH2 + glycerone phosphate  (intracellular)
   Genes: Bcgut2 [BC1G_03912]

40. CDP-diacylglycerol:sn-glycerol-3-phosphate 3-phosphatidyltransferase, EC 2.7.8.5
   H(+) + CMP + 3-(3-sn-phosphatidyl)-sn-glycerol 1-phosphate <-> a CDP-diacylglycerol + sn-glycerol 3-phosphate(2-)  (intracellular)
   Genes: Bcpgs1 [BC1G_06545]

41. CDP-diacylglycerol:phosphatidylglycerol 3-phosphatidyltransferase, EC 2.7.8.-, 2.7.8.5
   H(+) + CMP + a cardiolipin <-> a CDP-diacylglycerol + sn-glycerol 3-phosphate(2-)  (intracellular)
   Genes: Bccrd1 [BC1G_11679]

42. R07390, EC 2.7.8.-
   alditol + a cardiolipin <-> 2 sn-glycerol 3-phosphate(2-)  (intracellular)
   Genes: Bccrd1 [BC1G_11679]

43. S-adenosylmethionine:diacylglycerylhomoserine N-methyltransferase (diacylglyceryl-N,N,N-trimethylhomoserine-forming)
   3 H(+) + a diacylglyceryl-N,N,N-trimethylhomoserine + 3 S-adenosyl-L-homocysteine <-> a diacylglycerolhomoserine + 3 S-adenosyl-L-methionine  (intracellular)
   Genes: BCIN_05g04180 [BC1G_01368]

44. R02756, EC 1.1.1.101
   H(+) + 1-acylglycerone 3-phosphate + NADPH <-> 1-acyl-sn-glycerol 3-phosphate + NADP(+)  (intracellular)
   Genes: BCIN_01g04300 [BC1G_12236]

45. ATP:choline phosphotransferase, EC 2.7.1.32
   H(+) + choline phosphate + ADP <-> ATP + choline  (intracellular)
   Genes: BC1G_07639

46. Phosphocholine phosphohydrolase, EC 2.7.7.15, 3.1.3.75
   H2O + choline phosphate <-> phosphate + choline  (intracellular)
   Genes: BC1G_07639

Genes: Bccho1, Bcpah1, Bcdgk1, BCIN_01g08360, Bcale1, Bcslc1, BCIN_03g05100, Bcpis1, Bcpct1, BC1G_07639, Bcect1, BCIN_11g04370, BCIN_03g05600, BCIN_03g07890, BCIN_02g01720, BCIN_09g01240, BCIN_01g10320, Bcgut2, BCIN_06g02130, BCIN_05g07340, BCIN_01g06250, Bcnte1, Bccds1, BCIN_01g04300, Bcpsd1, BCIN_14g04550, Bccho2, Bcpgs1, Bccrd1, Bctaz1, BCIN_07g06100, BCIN_05g04180, Bcopi3